Osteoclast differentiation - Alexandromys fortis (reed vole)
KEGG pathway mfot04380
Organism: Alexandromys fortis (reed vole) (Eukaryotes > Animals > Mammals > Rodents)
Projected from a reference pathway through KEGG orthologs, so not all of it need apply to this organism.
Class: Organismal Systems > Development and regeneration

[Interactions and regulation (reference wiring, genes placed by orthology)]
* Csf1 activates Csf1r.
* Csf1r indirectly activates Grb2 and Pik3r2 group (Pik3r2, Pik3r3, Pik3r1, Pik3ca, Pik3cb, Pik3cd).
* Grb2 indirectly activates Mapk1/Mapk3.
* Pik3r2 group indirectly activates Akt2/Akt3/Akt1.
* Ifng activates Ifngr1/Ifngr2.
* Ifngr1/Ifngr2 indirectly activates Stat1.
* Stat1 indirectly inhibits Traf6/Traf2.
* Traf6/Traf2 activates the complex of Map3k7 + Tab2/126515732 [MAP3K7IP1].
* Traf6/Traf2 binds Lck/Fyn and Gab2.
* Traf6/Traf2 indirectly activates Rac1 and Map3k14.
* Lck/Fyn indirectly activates Pik3r2 group.
* Map3k14 activates Chuk by phosphorylation.
* Chuk activates Relb/Nfkb2 by phosphorylation.
* Relb/Nfkb2 induces expression of Nfatc1 and Ifnb1.
* Gab2 binds Plcg2.
* Rac1 activates Nox1 group (Nox1, Cyba, Ncf2, Ncf1, Ncf4).
* Il1a/Il1b activates Il1r1.
* Il1r1 indirectly activates Traf6/Traf2.
* 126487157 [CYLD]/126487876 [CYLD] inhibits Traf6/Traf2.
* 126487157 [CYLD]/126487876 [CYLD] binds Sqstm1.
* Sqstm1 binds Traf6/Traf2.
* Tnf activates Tnfrsf1a.
* Tnfrsf1a activates Traf6/Traf2.
* Tgfb1/Tgfb2 activates Tgfbr1/Tgfbr2.
* Tnfrsf11a activates Traf6/Traf2.
* Tnfrsf11a indirectly activates Btk/Tec.
* Tnfrsf11a indirectly activates Fcgr1a group (Fcgr1a, Fcgr2a, Fcgr2b, 126496491 [FCGR2A], 126496539 [FCGR2A], 126511150 [FCGR3]) and Tyrobp by phosphorylation.
* Btk/Tec activates Plcg2 by phosphorylation.
* Btk/Tec binds Blnk/Lcp2.
* Blnk/Lcp2 binds Plcg2.
* Fhl2 inhibits Traf6/Traf2.
* Map3k7 indirectly activates Map2k1, Map2k6 and Map2k7 by phosphorylation.
* Map3k7 activates Ikbkb by phosphorylation.
* Ikbkb phosphorylates Nfkbia.
* Nfkbia dissociates from Nfkb1/Rela.
* Nfkb1/Rela induces expression of Nfatc1 and Ifnb1.
* Map2k6 activates Mapk12 group (Mapk12, Mapk11, Mapk13, Mapk14) by phosphorylation.
* Mapk12 group activates Fos group (Fos, Fosl1, Fosl2, Fosb, Jun, Jund, Junb) by phosphorylation.
* Fos group induces expression of Nfatc1, Ifnb1, Ctsk, Acp5, Calcr and Itgb3.
* Map2k7 activates Mapk8/Mapk10/Mapk9 by phosphorylation.
* Mapk8/Mapk10/Mapk9 activates Fos group by phosphorylation.
* The complex of Oscar group (Oscar, 126493051 [LILR], 126493052 [LILR], 126493053 [LILR], 126493054 [LILR], 126493055 [LILR], 126493060 [LILR], 126493062 [LILR], 126493081 [LILR], 126493084 [LILR], 126493099 [LILR], 126494980 [LILR], 126494981 [LILR], 126494983 [LILR], 126494986 [LILR], 126494987 [LILR], 126494992 [LILR], 126494993 [LILR], 126495682 [LILR], 126495683 [LILR], 126496072 [LILR], 126496150 [LILR], 126496174 [LILR]) + Fcgr1a group binds Syk.
* Syk activates Blnk/Lcp2 by phosphorylation.
* The complex of Trem2/Sirpa/126501120 [SIRPA_B1_G] + Tyrobp binds Syk.
* Hydrogen peroxide indirectly activates Mapk12 group and Mapk8/Mapk10/Mapk9.
* Ppp3ca group (Ppp3ca, Ppp3cb, Ppp3r1, Ppp3r2) activates Nfatc1 by dephosphorylation.
* Nfatc1 induces expression of Ctsk, Acp5, Calcr and Itgb3.
* Ifnb1 activates Ifnar1/Ifnar2.
* Ifnar1/Ifnar2 binds Jak1/Tyk2.
* Jak1/Tyk2 activates Stat1/Stat2 by phosphorylation.
* Stat1/Stat2 binds Irf9.
* Irf9 indirectly inhibits Fos.
* Socs1/Socs3 binds Jak1/Tyk2.
* Camk4 activates Creb1 by phosphorylation.
* Creb1 induces expression of Ctsk, Acp5, Calcr, Itgb3 and Fos.
* Pparg induces expression of Fos.

[Genes]
* Pik3ca (126499173): phosphatidylinositol 4,5-bisphosphate 3-kinase catalytic subunit alpha isoform [K00922; EC 2.7.1.153]
* Pik3cb (126499912): phosphatidylinositol 4,5-bisphosphate 3-kinase catalytic subunit beta isoform isoform X1 [K00922; EC 2.7.1.153]
* Pik3cd (126508229): phosphatidylinositol 4,5-bisphosphate 3-kinase catalytic subunit delta isoform isoform X1 [K00922; EC 2.7.1.153]
* Ctsk (126489972): cathepsin K isoform X1 [K01371; EC 3.4.22.38]
* Nfkb1 (126502367): nuclear factor NF-kappa-B p105 subunit [K02580]
* Pik3r2 (126491758): phosphatidylinositol 3-kinase regulatory subunit beta [K02649]
* Pik3r3 (126494148): phosphatidylinositol 3-kinase regulatory subunit gamma [K02649]
* Pik3r1 (126512534): phosphatidylinositol 3-kinase regulatory subunit alpha isoform X1 [K02649]
* Tnf (126494877): tumor necrosis factor [K03156]
* Tnfrsf1a (126514827): tumor necrosis factor receptor superfamily member 1A [K03158]
* Traf2 (126509272): TNF receptor-associated factor 2 [K03173; EC 2.3.2.27]
* Traf6 (126504640): TNF receptor-associated factor 6 [K03175; EC 2.3.2.27]
* Ppp3ca (126491266): protein phosphatase 3 catalytic subunit alpha [K04348; EC 3.1.3.16]
* Ppp3cb (126491367): serine/threonine-protein phosphatase 2B catalytic subunit beta isoform isoform X1 [K04348; EC 3.1.3.16]
* Grb2 (126500407): growth factor receptor-bound protein 2 [K04364]
* Map2k1 (126507499): dual specificity mitogen-activated protein kinase kinase 1 isoform X1 [K04368; EC 2.7.12.2]
* Mapk1 (126489023): mitogen-activated protein kinase 1 [K04371; EC 2.7.11.24]
* Mapk3 (126515955): mitogen-activated protein kinase 3 [K04371; EC 2.7.11.24]
* Fos (126515189): protein c-Fos [K04379]
* Il1a (126496717): interleukin-1 alpha isoform X1 [K04383]
* Il1r1 (126496981): interleukin-1 receptor type 1 [K04386]
* Tgfbr2 (126491130): TGF-beta receptor type-2 isoform X1 [K04388; EC 2.7.11.30]
* Rac1 (126489822): ras-related C3 botulinum toxin substrate 1 isoform X1 [K04392]
* 126515732: TAK1-binding protein 1 [K04403]
* Tab2 (126513299): TAK1-binding protein 2 [K04404]
* Map3k7 (126503643): mitogen-activated protein kinase kinase kinase 7 isoform X1 [K04427; EC 2.7.11.25]
* Map2k7 (126491615): dual specificity mitogen-activated protein kinase kinase 7 isoform X1 [K04431; EC 2.7.12.2]
* Map2k6 (126500469): dual specificity mitogen-activated protein kinase kinase 6 isoform X1 [K04433; EC 2.7.12.2]
* Mapk8 (126500615): mitogen-activated protein kinase 8 isoform X1 [K04440; EC 2.7.11.24]
* Mapk10 (126509741): mitogen-activated protein kinase 10 isoform X1 [K04440; EC 2.7.11.24]
* Mapk9 (126511413): mitogen-activated protein kinase 9 isoform X1 [K04440; EC 2.7.11.24]
* Mapk12 (126492719): mitogen-activated protein kinase 12 isoform X1 [K04441; EC 2.7.11.24]
* Mapk11 (126492755): mitogen-activated protein kinase 11 isoform X1 [K04441; EC 2.7.11.24]
* Mapk13 (126501977): mitogen-activated protein kinase 13 isoform X1 [K04441; EC 2.7.11.24]
* Mapk14 (126502008): mitogen-activated protein kinase 14 isoform X1 [K04441; EC 2.7.11.24]
* Nfatc1 (126515387): nuclear factor of activated T-cells, cytoplasmic 1 isoform X1 [K04446]
* Jun (126497948): transcription factor Jun [K04448]
* Jund (126491832): transcription factor JunD [K04449]
* Akt2 (126492538): RAC-beta serine/threonine-protein kinase [K04456; EC 2.7.11.1]
* Akt3 (126502126): RAC-gamma serine/threonine-protein kinase isoform X1 [K04456; EC 2.7.11.1]
* Akt1 (126509082): RAC-alpha serine/threonine-protein kinase [K04456; EC 2.7.11.1]
* Map3k14 (126510438): mitogen-activated protein kinase kinase kinase 14 [K04466; EC 2.7.11.25]
* Chuk (126504083): inhibitor of nuclear factor kappa-B kinase subunit alpha [K04467; EC 2.7.11.10]
* Nfkb2 (126505284): nuclear factor NF-kappa-B p100 subunit isoform X1 [K04469]
* Fosl1 (126498865): fos-related antigen 1 [K04502]
* Il1b (126496850): interleukin-1 beta [K04519]
* Calcr (126493575): calcitonin receptor [K04576]
* Tgfbr1 (126509812): TGF-beta receptor type-1 isoform X1 [K04674; EC 2.7.11.30]
* Ifng (126515663): interferon gamma [K04687]
* Irf9 (126490906): interferon regulatory factor 9 isoform X1 [K04693]
* Socs1 (126514821): suppressor of cytokine signaling 1 [K04694]
* Socs3 (126500505): suppressor of cytokine signaling 3 [K04696]
* Nfkbia (126499590): NF-kappa-B inhibitor alpha [K04734]
* Rela (126498562): transcription factor p65 isoform X1 [K04735]
* Itpr1 (126490074): inositol 1,4,5-triphosphate receptor type 1 [K04958]
* Itpr2 (126515231): inositol 1,4,5-triphosphate receptor type 2 [K04959]
* Itpr3 (126499493): inositol 1,4,5-triphosphate receptor type 3 [K04960]
* Csf1r (126511027): macrophage colony-stimulating factor 1 receptor isoform X1 [K05090; EC 2.7.10.1]
* Ifnar1 (126515275): interferon alpha/beta receptor 1 isoform X1 [K05130]
* Ifnar2 (126515274): interferon alpha/beta receptor 2 isoform X1 [K05131]
* Ifngr1 (126511927): interferon gamma receptor 1 [K05132]
* Ifngr2 (126515265): interferon gamma receptor 2 [K05133]
* Tnfrsf11a (126487114): tumor necrosis factor receptor superfamily member 11A [K05147]
* Tnfrsf11b (126503430): tumor necrosis factor receptor superfamily member 11B [K05148]
* Ifnb1 (126510741): interferon beta [K05415]
* Csf1 (126491876): macrophage colony-stimulating factor 1 isoform X1 [K05453]
* Fyn (126499043): tyrosine-protein kinase Fyn isoform X1 [K05703; EC 2.7.10.2]
* Atp2a1 (126488249): sarcoplasmic/endoplasmic reticulum calcium ATPase 1 isoform X1 [K05853; EC 7.2.2.10]
* Atp2a2 (126511737): sarcoplasmic/endoplasmic reticulum calcium ATPase 2 isoform X1 [K05853; EC 7.2.2.10]
* Atp2a3 (126514016): sarcoplasmic/endoplasmic reticulum calcium ATPase 3 isoform X1 [K05853; EC 7.2.2.10]
* Syk (126502853): tyrosine-protein kinase SYK isoform X1 [K05855; EC 2.7.10.2]
* Lck (126507357): tyrosine-protein kinase Lck [K05856; EC 2.7.10.2]
* Plcg2 (126502936): 1-phosphatidylinositol 4,5-bisphosphate phosphodiesterase gamma-2 [K05859; EC 3.1.4.11]
* Camk4 (126497098): calcium/calmodulin-dependent protein kinase type IV [K05869; EC 2.7.11.17]
* Creb1 (126508777): cyclic AMP-responsive element-binding protein 1 isoform X1 [K05870]
* Ppp3r1 (126500819): serine/threonine-protein phosphatase 2B regulatory subunit [K06268]
* Ppp3r2 (126509907): serine/threonine-protein phosphatase 2B regulatory subunit [K06268]
* 126511150: low affinity immunoglobulin gamma Fc region receptor III-A-like [K06463]
* 126496491: low affinity immunoglobulin gamma Fc region receptor III-like [K06472]
* 126496539: low affinity immunoglobulin gamma Fc region receptor III-like [K06472]
* Fcgr2a (126511151): low affinity immunoglobulin gamma Fc region receptor II-a [K06472]
* Itgb3 (126487550): integrin beta-3 isoform X1 [K06493]
* Fcgr1a (126490040): high affinity immunoglobulin gamma Fc receptor I isoform X1 [K06498]
* 126493051: leukocyte immunoglobulin-like receptor [K06512]
* 126493052: leukocyte immunoglobulin-like receptor [K06512]
* 126493053: leukocyte immunoglobulin-like receptor [K06512]
* 126493054: leukocyte immunoglobulin-like receptor [K06512]
* 126493055: leukocyte immunoglobulin-like receptor [K06512]
* 126493060: leukocyte immunoglobulin-like receptor [K06512]
* 126493062: leukocyte immunoglobulin-like receptor [K06512]
* 126493081: leukocyte immunoglobulin-like receptor [K06512]
* 126493084: leukocyte immunoglobulin-like receptor [K06512]
* 126493099: leukocyte immunoglobulin-like receptor [K06512]
* 126494980: leukocyte immunoglobulin-like receptor [K06512]
* 126494981: leukocyte immunoglobulin-like receptor [K06512]
* 126494983: leukocyte immunoglobulin-like receptor [K06512]
* 126494986: leukocyte immunoglobulin-like receptor [K06512]
* 126494987: leukocyte immunoglobulin-like receptor [K06512]
* 126494992: leukocyte immunoglobulin-like receptor [K06512]
* 126494993: leukocyte immunoglobulin-like receptor [K06512]
* 126495682: leukocyte immunoglobulin-like receptor [K06512]
* 126495683: leukocyte immunoglobulin-like receptor [K06512]
* 126496072: leukocyte immunoglobulin-like receptor [K06512]
* 126496150: leukocyte immunoglobulin-like receptor [K06512]
* 126496174: leukocyte immunoglobulin-like receptor [K06512]
* Sirpa (126496094): tyrosine-protein phosphatase non-receptor type substrate 1 isoform X1 [K06551]
* 126501120: signal-regulatory protein beta-1-like [K06551]
* Ikbkb (126504411): inhibitor of nuclear factor kappa-B kinase subunit beta [K07209; EC 2.7.11.10]
* Ikbkg (126490256): inhibitor of nuclear factor kappa-B kinase subunit gamma [K07210]
* Lcp2 (126499466): lymphocyte cytosolic protein 2 [K07361]
* Tec (126506436): tyrosine-protein kinase Tec isoform X1 [K07364; EC 2.7.10.2]
* Btk (126493562): tyrosine-protein kinase BTK [K07370; EC 2.7.10.2]
* Blnk (126505492): B-cell linker protein [K07371]
* Tyrobp (126486764): TYRO protein tyrosine kinase binding protein [K07992]
* Nox1 (126491541): NADPH oxidase 1 isoform X1 [K08008]
* Cyba (126515561): cytochrome b-245 light chain [K08009]
* Ncf2 (126497365): neutrophil cytosol factor 2 [K08010]
* Ncf1 (126516028): neutrophil cytosol factor 1 [K08011]
* Ncf4 (126515818): neutrophil cytosol factor 4 [K08012]
* Gab2 (126508903): GRB2-associated-binding protein 2 [K08091]
* Pparg (126505512): peroxisome proliferator-activated receptor gamma isoform X1 [K08530]
* 126487157: ubiquitin carboxyl-terminal hydrolase CYLD [K08601; EC 3.4.19.12]
* 126487876: ubiquitin carboxyl-terminal hydrolase CYLD-like [K08601; EC 3.4.19.12]
* Junb (126487723): transcription factor JunB [K09028]
* Fosb (126491001): protein FosB isoform X1 [K09029]
* Fosl2 (126494309): fos-related antigen 2 isoform X1 [K09030]
* Relb (126490949): transcription factor RelB isoform X1 [K09253]
* Spi1 (126489773): transcription factor PU.1 [K09438]
* 126495765: LOW QUALITY PROTEIN: microphthalmia-associated transcription factor-like [K09455]
* Mitf (126506083): microphthalmia-associated transcription factor isoform X1 [K09455]
* Jak1 (126497894): tyrosine-protein kinase JAK1 [K11217; EC 2.7.10.2]
* Tyk2 (126490527): non-receptor tyrosine-protein kinase TYK2 isoform X1 [K11219; EC 2.7.10.2]
* Stat1 (126511873): signal transducer and activator of transcription 1-alpha/beta [K11220]
* Stat2 (126491990): signal transducer and activator of transcription 2 [K11221]
* Fcgr2b (126511148): low affinity immunoglobulin gamma Fc region receptor II-b isoform X1 [K12560]
* Tgfb1 (126494578): transforming growth factor beta-1 proprotein [K13375]
* Tgfb2 (126505361): transforming growth factor beta-2 proprotein isoform X1 [K13376]
* Oscar (126493068): osteoclast-associated immunoglobulin-like receptor [K14377]
* Trem2 (126494954): triggering receptor expressed on myeloid cells 2 [K14378]
* Acp5 (126490565): LOW QUALITY PROTEIN: tartrate-resistant acid phosphatase type 5 [K14379; EC 3.1.3.2]
* Fhl2 (126497000): four and a half LIM domains protein 2 [K14380]
* Sqstm1 (126511461): sequestosome-1 isoform X1 [K14381]
* Nfatc2 (126487431): nuclear factor of activated T-cells, cytoplasmic 2 isoform X1 [K17332]
* Tmem64 (126515861): transmembrane protein 64 [K26770]
